Organism: Helicobacter anseris. Proteins placed by automatic annotation (unreviewed entries).

Sub-pathway: GDP-L-fucose from GDP-alpha-D-mannose
Step 2 of 2: GDP-L-fucose synthase (EC 1.1.1.271). Genes: fcl (CQA57_05115, A0A3D8J703)
  GDP-beta-L-fucose + NADP(+) = GDP-4-dehydro-alpha-D-rhamnose + NADPH + H(+) [RHEA:18885]

Pathway: GDP-L-fucose biosynthesis via de novo pathway (nucleotide-sugar biosynthesis) in Helicobacter anseris.
